Clusters of the STRING functional association network
Organism: Populus trichocarpa

Cofactor assembly of complex C subunit B, CCB2/CCB4, and CCB3/YggT: A0A2K1XMN6, A0A2K1YNH9, A0A2K1ZJW1, A0A2K2CE24, A0A3N7EJF3, U5GS60_POPTR
Mixed, incl. Chloroplast nucleoid, and Carbohydrate kinase PfkB: A0A2K1WNF5, A0A2K1X489, A0A2K1XJ67, A0A2K1XMA1, A0A2K1Y3Y0, A0A2K1YAA9, A0A2K1YHQ1, A0A2K1YRG8, A0A2K1YZJ0, A0A2K1Z2X1, A0A2K1Z5R9, A0A2K1ZEP2, A0A2K2AIE3, A0A2K2AUZ5, A0A2K2AUZ7, A0A2K2B7Q6, A0A2K2BD79, A0A2K2BF97, A0A2K2BPG2, A0A2K2BRH9, A0A2K2C946, A0A3N7EKN5, A0A3N7FIN4, A0A3N7GRU1, A9PFB4_POPTR, B9GR82_POPTR, B9GRH6_POPTR, B9H4H5_POPTR, B9H8I8_POPTR, B9HY16_POPTR, B9I741_POPTR, B9IBF1_POPTR, B9IDI0_POPTR, B9IDN6_POPTR, B9IF66_POPTR, B9IG32_POPTR, B9MT16_POPTR, U5GEN7_POPTR, U5GLV2_POPTR
Plastid transcription, and Chloroplast nucleoid: A0A2K1WNF5, A0A2K1X489, A0A2K1XMA1, A0A2K1YAA9, A0A2K1YHQ1, A0A2K1YRG8, A0A2K1ZEP2, A0A2K2B7Q6, A0A2K2BRH9, A0A2K2C946, A0A3N7FIN4, B9GR82_POPTR, B9GRH6_POPTR, B9H4H5_POPTR, B9I741_POPTR, B9IBF1_POPTR, B9IDN6_POPTR, B9IF66_POPTR, B9IG32_POPTR, U5GLV2_POPTR
Plastid-encoded plastid RNA polymerase complex, and Chloroplast nucleoid: A0A2K1WNF5, A0A2K1YAA9, A0A2K1YHQ1, A0A2K1YRG8, A0A2K1ZEP2, A0A2K2B7Q6, A0A2K2BRH9, A0A2K2C946, B9GR82_POPTR, B9GRH6_POPTR, B9H4H5_POPTR, B9IBF1_POPTR, B9IDN6_POPTR, B9IF66_POPTR, B9IG32_POPTR
Plastid-encoded plastid RNA polymerase complex, and Protein PLASTID REDOX INSENSITIVE 2: A0A2K1WNF5, A0A2K1YAA9, A0A2K1YHQ1, A0A2K1YRG8, A0A2K1ZEP2, A0A2K2B7Q6, A0A2K2BRH9, A0A2K2C946, B9IF66_POPTR, B9IG32_POPTR
Plastid-encoded plastid RNA polymerase complex, and Putative DNA-binding (bihelical) motif predicted to be involved in chromosomal organisation: A0A2K1WNF5, A0A2K1ZEP2, A0A2K2B7Q6, A0A2K2BRH9, B9IF66_POPTR
Carbohydrate kinase PfkB, and Indigoidine synthase A-like: A0A2K1Z2X1, A0A2K1Z5R9, A0A2K2AIE3, A0A2K2AUZ5, A0A2K2AUZ7, A0A2K2BD79, A0A2K2BF97, A0A2K2BPG2, A0A3N7EKN5, A0A3N7GRU1, A9PFB4_POPTR, B9H8I8_POPTR
Indigoidine synthase A-like, and Carbohydrate kinase PfkB: A0A2K1Z2X1, A0A2K2AUZ5, A0A2K2AUZ7, A0A2K2BD79, A0A3N7EKN5, A9PFB4_POPTR, B9H8I8_POPTR
Mixed, incl. eIF3G, RNA recognition motif, and Eukaryotic translation initiation factor 3 subunit A: POPTR_T175500, A0A2K1XZ84, A0A2K2BTA7, A9P7U1_POPTR, B9GQ78_POPTR
Flavin monooxygenase-like, and Peptidase C14, caspase domain: A0A2K1WZL9, A0A2K1WZQ4, A0A2K1X3J2, A0A2K1X3J7, A0A2K1X3K5, A0A2K1X4P1, A0A2K1X9G4, A0A2K1XZN7, A0A2K1YC72, A0A2K1Z7V2, A0A2K1ZTS7, A0A2K1ZXK5, A0A2K1ZXK7, A0A2K2BCD4, A0A2K2BCE0, A0A2K2BCE6, A0A2K2BWD0, A0A2K2BWE0, A0A3N7FUA2, A0A3N7FXQ6, A0A3N7GPL4, A0A3N7HT51, A9PFA4_POPTR, B9GJB0_POPTR, B9GRA6_POPTR, B9GVH6_POPTR, B9H5H1_POPTR, B9I2X2_POPTR, B9MT30_POPTR, U5G8R2_POPTR, U5GKE6_POPTR
Flavin monooxygenase-like, and Peptidase C14, caspase domain: A0A2K1WZL9, A0A2K1WZQ4, A0A2K1X3J2, A0A2K1X3J7, A0A2K1X3K5, A0A2K1XZN7, A0A2K1YC72, A0A2K1Z7V2, A0A2K1ZXK5, A0A2K2BCD4, A0A2K2BCE0, A0A2K2BCE6, A0A2K2BWD0, A0A2K2BWE0, A0A3N7FUA2, A0A3N7GPL4, A0A3N7HT51, A9PFA4_POPTR, B9GJB0_POPTR, B9GRA6_POPTR, B9GVH6_POPTR, B9I2X2_POPTR, B9MT30_POPTR, U5GKE6_POPTR
Peptidase C14, caspase domain, and N,N-dimethylaniline monooxygenase activity: A0A2K1WZL9, A0A2K1X3J2, A0A2K1X3J7, A0A2K1X3K5, A0A2K1XZN7, A0A2K1YC72, A0A2K2BCE0, A0A2K2BWD0, A0A2K2BWE0, A0A3N7FUA2, A0A3N7GPL4, A0A3N7HT51, A9PFA4_POPTR, B9GJB0_POPTR, B9GRA6_POPTR, B9GVH6_POPTR, B9I2X2_POPTR, B9MT30_POPTR
Peptidase C14, caspase domain, and N,N-dimethylaniline monooxygenase activity: A0A2K1X3J2, A0A2K1X3J7, A0A2K1X3K5, A0A2K1YC72, A0A2K2BWD0, A0A2K2BWE0, A0A3N7HT51, A9PFA4_POPTR, B9GJB0_POPTR, B9GRA6_POPTR, B9I2X2_POPTR, B9MT30_POPTR
Peptidase C14, caspase domain, and N,N-dimethylaniline monooxygenase activity: A0A2K1X3J2, A0A3N7HT51, A9PFA4_POPTR, B9GRA6_POPTR, B9I2X2_POPTR, B9MT30_POPTR
Flavin monooxygenase FMO, and Quercetin 7-O-glucosyltransferase activity: A0A2K1X4P1, A0A2K1X9G4, A0A2K1ZTS7, A0A2K1ZXK7, U5G8R2_POPTR
Tryptophan metabolism: A0A2K1WV94, A0A2K1WVF3, A0A2K1XJX1, A0A2K1XZW8, A0A2K1XZX3, A0A2K1YKF2, A0A2K1YNS9, A0A2K1Z776, A0A2K1Z777, A0A2K1Z780, A0A2K1ZJN5, A0A2K1ZND1, A0A2K1ZWX0, A0A2K2AVW8, A0A3N7FN30, A0A3N7FSC1, A9PH43_POPTR, B9GJL0_POPTR, B9GSY7_POPTR, B9H162_POPTR, B9H7M3_POPTR, B9H9C7_POPTR, B9H9Q8_POPTR, B9HKX5_POPTR, B9I3C6_POPTR, B9IHX6_POPTR, B9IID9_POPTR, B9MXE4_POPTR, B9N3V1_POPTR, U7E1S1_POPTR
Amidase activity, and indole-3-pyruvate monooxygenase activity: A0A2K1WV94, A0A2K1WVF3, A0A2K1XZW8, A0A2K1XZX3, A0A2K1YKF2, A0A2K1Z777, A0A2K1Z780, A0A2K1ZND1, A0A2K2AVW8, A0A3N7FSC1, B9GJL0_POPTR, B9GSY7_POPTR, B9H162_POPTR, B9H7M3_POPTR, B9H9Q8_POPTR, B9MXE4_POPTR
Amidase activity, and Hormone catabolic process: A0A2K1WV94, A0A2K1XZW8, A0A2K1XZX3, A0A2K1YKF2, A0A2K1Z780, B9GJL0_POPTR, B9GSY7_POPTR, B9H162_POPTR, B9H9Q8_POPTR, B9MXE4_POPTR
Hormone catabolic process, and Amidase activity: A0A2K1YKF2, A0A2K1Z780, B9GJL0_POPTR, B9GSY7_POPTR, B9MXE4_POPTR
Mixed, incl. L-tryptophan aminotransferase activity, and Cytokinin dehydrogenase activity: A0A2K1XJX1, A0A2K1ZWX0, A9PH43_POPTR, B9H9C7_POPTR, B9I3C6_POPTR, B9IHX6_POPTR, B9IID9_POPTR, U7E1S1_POPTR
Alpha/beta hydrolase fold-3, and CO/COL/TOC1, conserved site: POPTR_T024600, A0A2K1WN05, A0A2K1X9Y8, A0A2K1XPT5, A0A2K1XPT9, A0A2K1XT84, A0A2K1YWS0, A0A2K1ZCT7, A0A2K1ZJ77, A0A2K2A254, A0A2K2A309, A0A2K2ARA0, A0A2K2AUK6, A0A2K2B466, A0A2K2B9I6, A0A2K2BT98, A0A2K2BXD5, A0A2K2BYW0, A0A2K2CDW4, A0A2K2CE74, A0A3N7EJC8, A0A3N7F0S5, POPTR_T096050, A0A3N7G017, B9GZA6_POPTR, B9H359_POPTR, B9H761_POPTR, B9HJ07_POPTR, B9HRY7_POPTR, B9HRY8_POPTR, B9HRZ0_POPTR, B9HYV7_POPTR, B9ID20_POPTR, B9MVM4_POPTR, U5G0L2_POPTR, U5G6D2_POPTR, U5GFD9_POPTR, U7E066_POPTR
Alpha/beta hydrolase fold-3, and CO/COL/TOC1, conserved site: A0A2K1X9Y8, A0A2K1XPT5, A0A2K1XPT9, A0A2K1XT84, A0A2K1YWS0, A0A2K1ZCT7, A0A2K1ZJ77, A0A2K2A254, A0A2K2A309, A0A2K2ARA0, A0A2K2AUK6, A0A2K2B466, A0A2K2BT98, A0A2K2BXD5, A0A2K2BYW0, A0A2K2CDW4, A0A2K2CE74, A0A3N7EJC8, A0A3N7F0S5, POPTR_T096050, A0A3N7G017, B9GZA6_POPTR, B9H359_POPTR, B9HJ07_POPTR, B9HRY7_POPTR, B9HRY8_POPTR, B9HYV7_POPTR, B9MVM4_POPTR, U5G0L2_POPTR, U5G6D2_POPTR, U7E066_POPTR
CO/COL/TOC1, conserved site, and Alpha/beta hydrolase fold: A0A2K1XPT5, A0A2K1XPT9, A0A2K1XT84, A0A2K1YWS0, A0A2K1ZCT7, A0A2K1ZJ77, A0A2K2A254, A0A2K2A309, A0A2K2ARA0, A0A2K2AUK6, A0A2K2B466, A0A2K2BT98, A0A2K2BXD5, A0A2K2BYW0, A0A3N7EJC8, A0A3N7F0S5, POPTR_T096050, A0A3N7G017, B9GZA6_POPTR, B9H359_POPTR, B9HRY8_POPTR, B9HYV7_POPTR, B9MVM4_POPTR, U5G0L2_POPTR, U7E066_POPTR
CO/COL/TOC1, conserved site, and Transcription factor AIB/MYC-like: A0A2K1XT84, A0A2K1YWS0, A0A2K1ZCT7, A0A2K2A254, A0A2K2A309, A0A2K2AUK6, A0A2K2B466, A0A2K2BT98, A0A2K2BXD5, A0A2K2BYW0, A0A3N7EJC8, A0A3N7F0S5, POPTR_T096050, A0A3N7G017, B9GZA6_POPTR, B9HRY8_POPTR, B9HYV7_POPTR
CO/COL/TOC1, conserved site, and Transcription factor AIB/MYC-like: A0A2K1XT84, A0A2K1YWS0, A0A2K1ZCT7, A0A2K2A254, A0A2K2A309, A0A2K2B466, A0A2K2BT98, A0A2K2BXD5, A0A2K2BYW0, A0A3N7F0S5, A0A3N7G017, B9GZA6_POPTR
CO/COL/TOC1, conserved site, and Transport inhibitor response 1 domain: A0A2K1YWS0, A0A2K1ZCT7, A0A2K2A254, A0A2K2B466, A0A2K2BT98, A0A2K2BYW0
Eukaryotic translation initiation factor SUI1, and Translation initiation factor 1A (eIF-1A), conserved site: A0A3N7G3Y1, A9PCD3_POPTR, A9PDW0_POPTR, A9PFY4_POPTR, B9GRJ9_POPTR
Lipase, GDXG, putative histidine active site, and Alpha/beta hydrolase fold: A0A2K1XPT9, A0A2K1ZJ77, A0A2K2ARA0, B9H359_POPTR, U5G0L2_POPTR
Steryl acetyl hydrolase, and Alpha/beta hydrolase fold: POPTR_T024600, A0A2K1WN05, A0A2K2B9I6, B9H761_POPTR, B9HRZ0_POPTR, B9ID20_POPTR, U5GFD9_POPTR
Mixed, incl. 2,4-dienoyl-CoA reductase (NADPH) activity, and Alpha/beta hydrolase fold-3: POPTR_T024800, A0A2K1X2R6, A0A2K1YD44, A0A2K2BJ33, A0A2K2BJF5, B9GPY8_POPTR, B9H3G6_POPTR, B9H9P1_POPTR, B9HDH1_POPTR, B9HQG3_POPTR, B9I4N3_POPTR, B9IHZ7_POPTR, B9IIG2_POPTR, U5FK15_POPTR
Mixed, incl. Steryl acetyl hydrolase, and Expansin: POPTR_T024800, A0A2K2BJF5, B9GPY8_POPTR, B9H3G6_POPTR, B9HQG3_POPTR, B9IHZ7_POPTR, U5FK15_POPTR
2,4-dienoyl-CoA reductase (NADPH) activity, and Alpha/beta hydrolase fold: A0A2K1X2R6, A0A2K1YD44, A0A2K2BJ33, B9H9P1_POPTR, B9HDH1_POPTR, B9I4N3_POPTR, B9IIG2_POPTR
Mixed, incl. Lipase, GDXG, putative serine active site, and Rhamnogalacturonan lyase, domain II: A0A2K1WV01, A0A2K1WV10, A0A2K1YT77, A0A2K2A850, A0A2K2ASJ6, A0A2K2BWG2, B9GN77_POPTR, B9I0Y2_POPTR, B9I9D4_POPTR, U5FL81_POPTR
Mixed, incl. Carboxylesterase family, and Myo-inositol transport: A0A2K1WV01, A0A2K1WV10, A0A2K2A850, A0A2K2BWG2, U5FL81_POPTR
Ether lipid metabolism, and Diacylglycerol kinase accessory domain (presumed): POPTR_T089500, A0A2K1XLV6, A0A2K1XRW5, A0A2K1XZ97, A0A2K1YLZ0, A0A2K1ZDI5, A0A2K1ZKZ0, A0A2K1ZY64, A0A2K2A3W6, A0A2K2A860, A0A2K2AEV4, A0A2K2ALZ2, A0A2K2B0V7, A0A2K2BJ56, A0A2K2BVV8, PSD2, A0A2K2CBL8, A0A3N7ELC1, A0A3N7F6D7, A0A3N7GUT0, A9PB93_POPTR, A9PDB1_POPTR, B9GG81_POPTR, B9GH43_POPTR, B9GII8_POPTR, B9GQ72_POPTR, PSD2-2, B9GYC7_POPTR, B9H4P7_POPTR, B9HF73_POPTR, B9HJ75_POPTR, B9HNG8_POPTR, B9I2W0_POPTR, B9I6S1_POPTR, B9IFD1_POPTR, B9IL61_POPTR, B9IM41_POPTR, B9IMZ2_POPTR, B9MWR1_POPTR, U5FYP9_POPTR
Ether lipid metabolism: A0A2K2A860, A0A2K2AEV4, A0A2K2ALZ2, A0A2K2B0V7, A0A2K2BVV8, A0A2K2CBL8, A0A3N7ELC1, A0A3N7F6D7, A9PDB1_POPTR, B9GG81_POPTR, B9GH43_POPTR, B9GII8_POPTR, B9GQ72_POPTR, B9H4P7_POPTR, B9HF73_POPTR, B9HNG8_POPTR, B9I2W0_POPTR, B9I6S1_POPTR, B9IFD1_POPTR, B9IL61_POPTR, B9IMZ2_POPTR, B9MWR1_POPTR
Phospholipase D, plant, and Phosphoesterase: A0A2K2A860, A0A2K2ALZ2, A0A2K2B0V7, A0A3N7ELC1, A0A3N7F6D7, A9PDB1_POPTR, B9GG81_POPTR, B9GII8_POPTR, B9GQ72_POPTR, B9H4P7_POPTR, B9HF73_POPTR, B9HNG8_POPTR, B9I6S1_POPTR, B9IFD1_POPTR, B9IMZ2_POPTR, B9MWR1_POPTR
Phosphoesterase, and Phospholipase D, plant: A0A2K2A860, A0A2K2ALZ2, A0A3N7ELC1, A9PDB1_POPTR, B9GG81_POPTR, B9GII8_POPTR, B9GQ72_POPTR, B9H4P7_POPTR, B9I6S1_POPTR, B9IFD1_POPTR, B9MWR1_POPTR
Phosphoesterase, and Phospholipase D, plant: A0A2K2A860, A0A3N7ELC1, A9PDB1_POPTR, B9GII8_POPTR, B9IFD1_POPTR, B9MWR1_POPTR
Mixed, incl. Phosphatidylserine decarboxylase, and Synthesis of PS: POPTR_T089500, A0A2K1XLV6, A0A2K1ZDI5, A0A2K1ZY64, PSD2, A9PB93_POPTR, PSD2-2, B9GYC7_POPTR, B9HJ75_POPTR, U5FYP9_POPTR
